Pathway: Quorum sensing - Parvibaculum lavamentivorans
KEGG pathway pla02024
Organism: Parvibaculum lavamentivorans (Prokaryotes > Bacteria > Alphaproteobacteria > Parvibaculum)
Projected from a reference pathway through KEGG orthologs, so not all of it need apply to this organism.
Class: Cellular Processes > Cellular community - prokaryotes

Quorum sensing (QS) is a regulatory system that allows bacteria to share information about cell density and adjust gene expression accordingly. All QS bacteria produce and release chemical signal molecules called autoinducers (AIs) that increase in concentration as a function of cell density. The most commonly studied AIs belong to one of the following three categories: acylated homoserine lactones, also referred to as AI-1, used by Gram-negative bacteria; peptide signals, used by Gram-positive bacteria; and AI-2, used by both Gram-negative and Gram-positive bacteria. QS can be divided into at least 4 steps: production of AIs by the bacterial cell; release of AIs, either actively or passively, into the surrounding environment; recognition of AIs by specific receptors; and leading to changes in gene regulation once they exceed a threshold concentration. The processes controlled by QS include virulence, competence, conjugation, antibiotic production, motility, sporulation, and biofilm formation.

## Interactions and regulation (reference wiring, genes placed by orthology)
* Key: -> activation, -| inhibition, => induced expression, =| repressed expression, --- binding, -+- dissociation, ..> indirect effect, -/- lost interaction, ... state change.
* Plav_0229 [crp]/Plav_0827 [crp]/Plav_2608 [crp] => Plav_0766 [zur]

## Genes
* Plav_3124: RNA chaperone Hfq [K03666]
* Plav_2129: transcriptional regulator, TetR family [K10913]
* Plav_3169: anthranilate synthase component I [K01657; EC 4.1.3.27]
* Plav_3171: glutamine amidotransferase of anthranilate synthase [K01658; EC 4.1.3.27]
* Plav_1096: phospho-2-dehydro-3-deoxyheptonate aldolase [K01626; EC 2.5.1.54]
* Plav_1017: two component transcriptional regulator, winged helix family [K07667]
* Plav_1143: amino acid permease-associated region [K20265]
* Plav_1194: P-type conjugative transfer ATPase TrbB [K20527; EC 7.4.2.8]
* Plav_1835: P-type conjugative transfer ATPase TrbB [K20527; EC 7.4.2.8]
* Plav_3541: P-type conjugative transfer ATPase TrbB [K20527; EC 7.4.2.8]
* Plav_1193: Conjugal transfer protein TrbC [K20528]
* Plav_1836: Conjugal transfer protein TrbC [K20528]
* Plav_3542: Conjugal transfer protein TrbC [K20528]
* Plav_1192: conjugal transfer protein trbB [K20529]
* Plav_1837: putative conjugal transfer TrbD transmembrane protein [K20529]
* Plav_3543: conjugal transfer protein trbB [K20529]
* Plav_1191: AAA ATPase [K20530; EC 7.4.2.8]
* Plav_1838: AAA ATPase [K20530; EC 7.4.2.8]
* Plav_3544: AAA ATPase [K20530; EC 7.4.2.8]
* Plav_1190: P-type conjugative transfer protein TrbJ [K20266]
* Plav_1839: P-type conjugative transfer protein TrbJ [K20266]
* Plav_3545: P-type conjugative transfer protein TrbJ [K20266]
* Plav_1188: P-type conjugative transfer protein TrbL [K07344]
* Plav_1840: P-type conjugative transfer protein TrbL [K07344]
* Plav_3547: P-type conjugative transfer protein TrbL [K07344]
* Plav_1187: Conjugal transfer protein [K20531]
* Plav_1841: Conjugal transfer protein [K20531]
* Plav_3548: Conjugal transfer protein [K20531]
* Plav_1186: P-type conjugative transfer protein TrbG [K20532]
* Plav_1842: P-type conjugative transfer protein TrbG [K20532]
* Plav_3549: P-type conjugative transfer protein TrbG [K20532]
* Plav_1185: conjugation TrbI family protein [K20533]
* Plav_1843: conjugation TrbI family protein [K20533]
* Plav_3550: conjugation TrbI family protein [K20533]
* Plav_1972: Extracellular ligand-binding receptor [K01999]
* Plav_1973: inner-membrane translocator [K01997]
* Plav_1974: inner-membrane translocator [K01998]
* Plav_1975: ABC transporter related [K01995]
* Plav_1976: ABC transporter related [K01996]
* Plav_1001: C-type lectin domain protein [K20276]
* Plav_0570: AMP-dependent synthetase and ligase [K01897; EC 6.2.1.3]
* Plav_0804: AMP-dependent synthetase and ligase [K01897; EC 6.2.1.3]
* Plav_0229: cyclic nucleotide-binding protein [K10914]
* Plav_0827: putative transcriptional regulator, Crp/Fnr family [K10914]
* Plav_2608: putative transcriptional regulator, Crp/Fnr family [K10914]
* Plav_0766: ferric uptake regulator, Fur family [K09823]
* Plav_2910: riboflavin biosynthesis protein RibD [K11752; EC 3.5.4.26, 1.1.1.193]
* Plav_0532: RND efflux system, outer membrane lipoprotein, NodT family [K18139]
* Plav_1099: RND efflux system, outer membrane lipoprotein, NodT family [K18139]
* Plav_3444: RND efflux system, outer membrane lipoprotein, NodT family [K18139]
* Plav_3093: extracellular solute-binding protein family 5 [K02035]
* Plav_0299: 60 kDa inner membrane insertion protein [K03217]
* Plav_2723: preprotein translocase, SecE subunit [K03073]
* Plav_3157: preprotein translocase, SecG subunit [K03075]
* Plav_2756: preprotein translocase, SecY subunit [K03076]
* Plav_3035: preprotein translocase, YajC subunit [K03210]
* Plav_1730: preprotein translocase, SecA subunit [K03070; EC 7.4.2.8]
* Plav_1413: signal recognition particle-docking protein FtsY [K03110]
* Plav_1250: protein-export protein SecB [K03071]
* Plav_1418: signal recognition particle protein [K03106; EC 3.6.5.4]

## Compounds on the reference map, across all species
Oxygen; Orthophosphate; Sulfate; Succinate semialdehyde; 4-Aminobutanoate; L-Noradrenaline; L-Adrenaline; L-Fucose; N-Butyryl-L-homoserine lactone; N-(3-Oxooctanoyl)homoserine lactone; N-Heptanoylhomoserine lactone; N-(3-Hydroxy-7-cis-tetradecenoyl)homoserine lactone; 2-Heptyl-3-hydroxy-quinolone; AI-2; 3',5'-Cyclic diGMP; CAI-1; N-Acyl-L-homoserine lactone; cis-11-Methyl-2-dodecenoic acid; 2-Heptyl-4(1H)-quinolone; N-(4-Coumaroyl)-L-homoserine lactone; (4S)-4-Hydroxy-5-phosphooxypentane-2,3-dione; N-(3-Hydroxybutanoyl)-L-homoserine lactone; N-Hexanoyl-L-homoserine lactone; N-(3-Oxohexanoyl)-L-homoserine lactone; N-Octanoyl-L-homoserine lactone; N-3-Hydroxyoctanoyl-L-homoserine lactone; N-3-Oxo-dodecanoyl-L-homoserine lactone; cis-2-Dodecenoic acid; AIP-1; CSP; CSP; Blp; SHP2; SHP3; cCF10; iCF10; cAD1; iAD1; ComX pheromone; PhrA pentapeptide; PhrC pentapeptide; PhrE pentapeptide; PhrF pentapeptide; PhrG pentapeptide; PhrH pentapeptide; PhrK pentapeptide; NprX peptide; PapR peptide; AIP-2; AIP-3; AIP-4; AgrD peptide; AgrD1 peptide; GBAP; R-THMF

## Related pathways
* Flagellar assembly
